# Cytoskeleton organisation > microtubular network > microtubule Tubulin heterodimer formation > gamma-Tubulin Ring Complex (gamma-TuRC) > regulatory component GCP-WD/NEDD1

Organism: Acer truncatum
Source: MapMan bin assignment (PLAZA 5.0)

Genes assigned to this bin (4):
Atru.chr12.293 Atru.chr12.295 Atru.chr12.333 Atru.chr12.334

Identifier: 20.1.2.1.7
Parent bin: Cytoskeleton organisation > microtubular network > microtubule Tubulin heterodimer formation > gamma-Tubulin Ring Complex (gamma-TuRC)
